phospholipases

Organism: Camptotheca acuminata
Source: CacuminataCyc enzyme list, placed on PMN pathways by enzyme name (computationally predicted pathway/genome database)

Reactions in order:
1. a 1-phosphatidyl-1D-myo-inositol 4,5-bisphosphate + H2O => a 1,2-diacyl-sn-glycerol + D-myo-inositol (1,4,5)-trisphosphate + H+ (EC 3.1.4.11; 3.1.4.11-RXN)
   enzyme: 1-phosphatidylinositol-4,5-bisphosphate phosphodiesterase, encoded by CACGENE26429, CACGENE10281, CACGENE15198, CACGENE15200, CACGENE19957, CACGENE21841, CACGENE04414, CACGENE24939
2. a phosphatidylcholine + H2O => phosphocholine + a 1,2-diacyl-sn-glycerol + H+ (EC 3.1.4.3; PHOSPHOLIPASE-C-RXN)
   enzyme: phosphatidylcholine phosphohydrolase, encoded by CACGENE00486, CACGENE19070, CACGENE23870, CACGENE04423, CACGENE06799
3. a phosphatidylcholine + H2O => a 1-lysophosphatidylcholine + a fatty acid + H+ (EC 3.1.1.32; PHOSPHOLIPASE-A1-RXN)
   enzyme: phospholipase A1, encoded by CACGENE08492, CACGENE26457, CACGENE09332, CACGENE09413, CACGENE26804, CACGENE10578, CACGENE10848, CACGENE11829, CACGENE12610, CACGENE13338, CACGENE13340, CACGENE13341, CACGENE16697, CACGENE16925, CACGENE17728, CACGENE18290, CACGENE18291, CACGENE00487, CACGENE01658, CACGENE20916, CACGENE21153, CACGENE02770, CACGENE23205, CACGENE23415, CACGENE23464, CACGENE23935, CACGENE24869, CACGENE06501, CACGENE06742
4. a phosphatidylcholine + H2O => a 2-lysophosphatidylcholine + a fatty acid + H+ (EC 3.1.1.4; PHOSPHOLIPASE-A2-RXN)
   enzyme: phosphatidylcholine sn-2 acylhydrolase, encoded by CACGENE07859, CACGENE08206, CACGENE08207, CACGENE08488, CACGENE09332, CACGENE09628, CACGENE10258, CACGENE10260, CACGENE10578, CACGENE19730, CACGENE01224, CACGENE01225, CACGENE01226, CACGENE01227, CACGENE20032, CACGENE20920, CACGENE21813, CACGENE21814, CACGENE23415, CACGENE24416, CACGENE06326
5. a phosphatidylcholine + H2O => a phosphatidate + choline + H+ (EC 3.1.4.4; PHOSCHOL-RXN)
   enzyme: phosphatidylcholine cholineesterase, encoded by CACGENE08390, CACGENE08718, CACGENE09067, CACGENE09068, CACGENE09140, CACGENE09804, CACGENE10461, CACGENE11014, CACGENE14579, CACGENE15211, CACGENE16558, CACGENE18429, CACGENE00820, CACGENE02009, CACGENE02307, CACGENE04368, CACGENE04371, CACGENE06630

Genes (78): CACGENE26429, CACGENE10281, CACGENE15198, CACGENE15200, CACGENE19957, CACGENE21841, CACGENE04414, CACGENE24939, CACGENE00486, CACGENE19070, CACGENE23870, CACGENE04423, CACGENE06799, CACGENE08492, CACGENE26457, CACGENE09332, CACGENE09413, CACGENE26804, CACGENE10578, CACGENE10848, CACGENE11829, CACGENE12610, CACGENE13338, CACGENE13340, CACGENE13341, CACGENE16697, CACGENE16925, CACGENE17728, CACGENE18290, CACGENE18291, CACGENE00487, CACGENE01658, CACGENE20916, CACGENE21153, CACGENE02770, CACGENE23205, CACGENE23415, CACGENE23464, CACGENE23935, CACGENE24869, CACGENE06501, CACGENE06742, CACGENE07859, CACGENE08206, CACGENE08207, CACGENE08488, CACGENE09628, CACGENE10258, CACGENE10260, CACGENE19730, CACGENE01224, CACGENE01225, CACGENE01226, CACGENE01227, CACGENE20032, CACGENE20920, CACGENE21813, CACGENE21814, CACGENE24416, CACGENE06326, CACGENE08390, CACGENE08718, CACGENE09067, CACGENE09068, CACGENE09140, CACGENE09804, CACGENE10461, CACGENE11014, CACGENE14579, CACGENE15211, CACGENE16558, CACGENE18429, CACGENE00820, CACGENE02009, CACGENE02307, CACGENE04368, CACGENE04371, CACGENE06630

Identifier: LIPASYN-PWY
Synonyms: phospholipase pathway
Pathway class: Fatty Acid and Lipid Degradation; Metabolic Clusters
Evidence in the reference record: computational

Summary (from the reference record of this pathway):
Phospholipases hydrolyze phospholipids, and are ubiquitous in all organisms. In plants, at least four types of phospholipases have been reported including phospholipase A1 (PLA1), phospholipase A2 (PLA2), phospholipase C (PLC), and phospholipase D (PLD). PLAs are directly implicated in the removal of unusual fatty acids from phospholipids for their integration into triacylglycerol. PLAs are also involved in plant signal transduction, such as responding to auxin stimulation of growth, pathogen and elicitor (reviewed in[PMID 15130548]). PLCs hydrolyze phosphotidylinositol 4,5-bisphosphate (PIP2) to inositol 1,4,5-triphosphate and diacylglycerol, and are thus important in secondary messenger pathways[PMID 11377433]. Broad physiological activities have been postulated for PLDs, including plant responses to abscisic acid, ethylene, wounding, pathogen elicitation, seed germination, water loss, and nodulation[PMID 11706190]. PLA1 and PLA2 specifically hydrolyze the sn-1 and sn-2 acyl ester bond of phospholipids, respectively. In addition to PLA, phospholipase B (PLB) sequentially removes both sn-1 and sn-2 acyl groups of phospholipids.
